A KEGG organism pathway
Organism: Paramormyrops kingsleyae (Eukaryotes > Animals > Fishes > other Teleostei)
Genes are placed on KEGG's reference pathway by orthology. The organism may not use every step.

Reaction sequence 1
(1) Palmitoyl-CoA => 3-Dehydrosphinganine. Palmitoyl-CoA + L-Serine <=> 3-Dehydrosphinganine + CoA + CO2 (R01281, EC 2.3.1.50). Catalysed by serine palmitoyltransferase: sptlc3 (111835695), sptlc1 (111841132), sptlc2b (111850955).
(2) 3-Dehydrosphinganine => Sphinganine. Sphinganine + NADP+ <=> 3-Dehydrosphinganine + NADPH + H+ (R02978, EC 1.1.1.102). Catalysed by 3-dehydrosphinganine reductase: kdsr (111845922).
(3) Sphinganine => Dihydroceramide. Acyl-CoA + Sphinganine <=> CoA + Dihydroceramide (R06517, EC 2.3.1.291, 2.3.1.297, 2.3.1.298, 2.3.1.299). Catalysed by sphingoid base N-stearoyltransferase: 111847689, 111860256; sphingoid base N-palmitoyltransferase: cers5 (111835271), cers6 (111836391), cers6 (111852288); very-long-chain ceramide synthase: 111841093, 111847592, 111853313, 111860425; very-long-chain ceramide synthase / ultra-long-chain ceramide synthase: cers3a (111845096).
(4) Dihydroceramide => N-Acylsphingosine. Dihydroceramide + 2 Ferrocytochrome b5 + Oxygen + 2 H+ <=> N-Acylsphingosine + 2 Ferricytochrome b5 + 2 H2O (R06519, EC 1.14.19.17). Catalysed by sphingolipid 4-desaturase/C4-monooxygenase: degs1 (111849028), degs2 (111852425).
(5) N-Acylsphingosine => Sphingosine. N-Acylsphingosine + H2O <=> Fatty acid + Sphingosine (R01494, EC 3.5.1.23). Catalysed by alkaline ceramidase: 111847385, acer2 (111848722), 111853114, acer1 (111860215); acid ceramidase: asah1b (111853589); neutral ceramidase: asah2 (111853654).

Reaction sequence 2
(1) N-Acylsphingosine => Glucosylceramide. UDP-glucose + N-Acylsphingosine <=> UDP + Glucosylceramide (R01497, EC 2.4.1.80). Catalysed by ceramide glucosyltransferase: ugcg (111839379).
(2) Glucosylceramide => Lactosylceramide. Glucosylceramide + UDP-alpha-D-galactose <=> Lactosylceramide + UDP (R03354, EC 2.4.1.274). Catalysed by beta-1,4-galactosyltransferase 6: 111845994, b4galt6 (111850147); beta-1,4-galactosyltransferase 5: 111835933, b4galt5 (111837084).

Reaction sequence 3
(1) Sphingosine => Sphingosine 1-phosphate. Sphingosine + ATP <=> Sphingosine 1-phosphate + ADP (R01926, EC 2.7.1.91). Catalysed by sphingosine kinase: sphk1 (111848492), sphk2 (111853337).
(2) Sphingosine 1-phosphate => Ethanolamine phosphate. Sphingosine 1-phosphate <=> Ethanolamine phosphate + Hexadecenal (R06516, EC 4.1.2.27). Catalysed by sphinganine-1-phosphate aldolase: sgpl1 (111849017).

Reaction sequence 4
(1) N-Acylsphingosine => Galactosylceramide. UDP-alpha-D-galactose + N-Acylsphingosine <=> UDP + Galactosylceramide (R01500, EC 2.4.1.47). Catalysed by ceramide galactosyltransferase: ugt8 (111837341).
(2) Galactosylceramide => Sulfatide. 3'-Phosphoadenylyl sulfate + Galactosylceramide <=> Adenosine 3',5'-bisphosphate + Sulfatide (R04017, EC 2.8.2.11). Catalysed by galactosylceramide sulfotransferase: 111849789, gal3st1a (111854878).
(3) New starting compound: 1-Alkyl-2-acylglycerol => Galactosyl-1-alkyl-2-acylglycerol. 1-Alkyl-2-acylglycerol + UDP-alpha-D-galactose <=> Galactosyl-1-alkyl-2-acylglycerol + UDP (R10804, EC 2.4.1.47). Catalysed by ceramide galactosyltransferase: ugt8.
(4) Galactosyl-1-alkyl-2-acylglycerol => Seminolipid. 3'-Phosphoadenylyl sulfate + Galactosyl-1-alkyl-2-acylglycerol <=> Adenosine 3',5'-bisphosphate + Seminolipid (R10805, EC 2.8.2.11). Catalysed by galactosylceramide sulfotransferase: 111849789, gal3st1a.

Further reactions
Dihydroceramide => Sphinganine. Dihydroceramide + H2O <=> Fatty acid + Sphinganine (R06518, EC 3.5.1.23). Catalysed by dihydroceramidase: 111838275, acer3 (111860768); acid ceramidase: asah1b; neutral ceramidase: asah2.
Sphinganine => Sphinganine 1-phosphate. ATP + Sphinganine <=> ADP + Sphinganine 1-phosphate (R02976, EC 2.7.1.91). Catalysed by sphingosine kinase: sphk1, sphk2.
Sphinganine 1-phosphate => Ethanolamine phosphate. Sphinganine 1-phosphate <=> Ethanolamine phosphate + Hexadecanal (R02464, EC 4.1.2.27). Catalysed by sphinganine-1-phosphate aldolase: sgpl1.
Sphinganine 1-phosphate => Sphinganine. Sphinganine 1-phosphate + H2O <=> Sphinganine + Orthophosphate (R06520, EC 3.1.3.4). Catalysed by phospholipid phosphatase: 111834893, 111836606, 111847598, 111849232, plpp1a (111849994), plpp1b (111856592), 111859931, plpp2b (111860148); sphingosine-1-phosphate phosphatase 1: sgpp1a (111844461), sgpp1 (111851059); sphingosine-1-phosphate phosphotase 2: sgpp2 (111860299).
Phytoceramide => Phytosphingosine. Phytoceramide + H2O <=> Fatty acid + Phytosphingosine (R06528, EC 3.5.1.23). Catalysed by acid ceramidase: asah1b; neutral ceramidase: asah2.
N-Acylsphingosine => Ceramide 1-phosphate. ATP + N-Acylsphingosine <=> ADP + Ceramide 1-phosphate (R01495, EC 2.7.1.138). Catalysed by ceramide kinase: cerk (111853395), 111857069.
Ceramide 1-phosphate => N-Acylsphingosine. Ceramide 1-phosphate + H2O <=> N-Acylsphingosine + Orthophosphate (R06522, EC 3.1.3.4). Catalysed by phospholipid phosphatase: 111834893, 111836606, 111847598, 111849232, plpp1a, plpp1b, 111859931, plpp2b; sphingosine-1-phosphate phosphatase 1: sgpp1a, sgpp1; sphingosine-1-phosphate phosphotase 2: sgpp2.
Galactosylceramide => N-Acylsphingosine. Galactosylceramide + H2O <=> D-Galactose + N-Acylsphingosine (R03617, EC 3.2.1.46). Catalysed by galactosylceramidase: galcb (111850944).
Sphingomyelin => N-Acylsphingosine. Sphingomyelin + H2O <=> N-Acylsphingosine + Choline phosphate (R02541, EC 3.1.4.12). Catalysed by sphingomyelin phosphodiesterase: smpd1 (111838002); sphingomyelin phosphodiesterase 2: smpd2a (111855241); sphingomyelin phosphodiesterase 3: smpd5 (111850452), smpd3 (111859177); sphingomyelin phosphodiesterase 4: smpd4 (111833223); ectonucleotide pyrophosphatase/phosphodiesterase family member 7: enpp7.1 (111849618), 111850870, 111856080.
N-Acylsphingosine <=> Sphingomyelin. N-Acylsphingosine + Phosphatidylcholine <=> Sphingomyelin + 1,2-Diacyl-sn-glycerol (R08969, EC 2.7.8.27). Catalysed by sphingomyelin synthase / ceramide phosphoethanolamine synthase / phosphatidylethanolamine phospholipase C: sgms2a (111837332), 111852109, sgms1b (111853656).
N-Acylsphingosine => Ceramide phosphoethanolamine. Phosphatidylethanolamine + N-Acylsphingosine <=> Ceramide phosphoethanolamine + 1,2-Diacyl-sn-glycerol (R13541, EC 2.7.8.48). Catalysed by sphingomyelin synthase / ceramide phosphoethanolamine synthase / phosphatidylethanolamine phospholipase C: sgms2a, 111852109, sgms1b; ceramide phosphoethanolamine synthase / phosphatidylethanolamine phospholipase C: samd8a (111836637).
Digalactosylceramide => Galactosylceramide. Digalactosylceramide + H2O <=> Galactosylceramide + D-Galactose (R04019, EC 3.2.1.22). Catalysed by alpha-galactosidase: gla (111834969).
Sulfatide => Galactosylceramide. Sulfatide + H2O <=> Galactosylceramide + Sulfate (R04856, EC 3.1.6.8). Catalysed by arylsulfatase A: arsa (111842363).
Digalactosylceramide => Digalactosylceramide sulfate. 3'-Phosphoadenylyl sulfate + Digalactosylceramide <=> Adenosine 3',5'-bisphosphate + Digalactosylceramide sulfate (R05105, EC 2.8.2.11). Catalysed by galactosylceramide sulfotransferase: 111849789, gal3st1a.
Sphingosine => N-Acylsphingosine. Acyl-CoA + Sphingosine <=> CoA + N-Acylsphingosine (R01496, EC 2.3.1.291, 2.3.1.297, 2.3.1.298, 2.3.1.299). Catalysed by sphingoid base N-stearoyltransferase: 111847689, 111860256; sphingoid base N-palmitoyltransferase: cers5, cers6; very-long-chain ceramide synthase: 111841093, 111847592, 111853313, 111860425; very-long-chain ceramide synthase / ultra-long-chain ceramide synthase: cers3a.
Sphingosine => Psychosine. UDP-alpha-D-galactose + Sphingosine <=> UDP + Psychosine (R01928, EC 2.4.1.47). Catalysed by ceramide galactosyltransferase: ugt8.
Psychosine => Sphingosine. Psychosine + H2O <=> D-Galactose + Sphingosine (R13179, EC 3.2.1.46). Catalysed by galactosylceramidase: galcb.
Glucosylceramide => N-Acylsphingosine. Glucosylceramide + H2O <=> D-Glucose + N-Acylsphingosine (R01498, EC 3.2.1.45). Catalysed by glucosylceramidase: gba1 (111840882); non-lysosomal glucosylceramidase: gba2 (111850980).
Lactosylceramide => Glucosylceramide. Lactosylceramide + H2O <=> Glucosylceramide + D-Galactose (R03355, EC 3.2.1.23). Catalysed by beta-galactosidase: glb1 (111840930).
Lactosylceramide => Lactosylceramide sulfate. 3'-Phosphoadenylyl sulfate + Lactosylceramide <=> Adenosine 3',5'-bisphosphate + Lactosylceramide sulfate (R12960, EC 2.8.2.11). Catalysed by galactosylceramide sulfotransferase: 111849789, gal3st1a.
Lactosylceramide sulfate => Lactosylceramide. Lactosylceramide sulfate + H2O <=> Lactosylceramide + Sulfate (R12961, EC 3.1.6.8). Catalysed by arylsulfatase A: arsa.
Lactosylceramide sulfate => Gangliotriaosylceramide-II3 sulfate. UDP-N-acetyl-D-galactosamine + Lactosylceramide sulfate <=> UDP + Gangliotriaosylceramide-II3 sulfate (R12962, EC 2.4.1.92). Catalysed by (N-Acetylneuraminyl)-galactosylglucosylceramide N-acetylgalactosaminyltransferase: 111851086, b4galnt1b (111854415), 111860628.
Gangliotriaosylceramide-II3 sulfate => Lactosylceramide sulfate. Gangliotriaosylceramide-II3 sulfate + H2O <=> Lactosylceramide sulfate + N-Acetyl-D-galactosamine (R12963, EC 3.2.1.52). Catalysed by hexosaminidase: hexb (111849898).
Sphingosine 1-phosphate => Sphingosine. Sphingosine 1-phosphate + H2O <=> Sphingosine + Orthophosphate (R06521, EC 3.1.3.4). Catalysed by phospholipid phosphatase: 111834893, 111836606, 111847598, 111849232, plpp1a, plpp1b, 111859931, plpp2b; sphingosine-1-phosphate phosphatase 1: sgpp1a, sgpp1; sphingosine-1-phosphate phosphotase 2: sgpp2.
GM4 => Galactosylceramide. Galactosylceramide + N-Acetylneuraminate <=> GM4 + H2O (R04018, EC 3.2.1.18). Catalysed by sialidase-1: neu1 (111842761); sialidase-2/3/4: neu3 (111837987), 111848418, 111848475, neu4 (111848935).
Globoside => alpha-D-Galactosyl-(1->4)-beta-D-galactosyl-(1->4)-beta-D-glucosyl-(1<->1)-ceramide. alpha-D-Galactosyl-(1->4)-beta-D-galactosyl-(1->4)-beta-D-glucosyl-(1<->1)-ceramide + N-Acetyl-D-galactosamine <=> Globoside + H2O (R04184, EC 3.2.1.52). Catalysed by hexosaminidase: hexb.
alpha-D-Galactosyl-(1->4)-beta-D-galactosyl-(1->4)-beta-D-glucosyl-(1<->1)-ceramide => Lactosylceramide. alpha-D-Galactosyl-(1->4)-beta-D-galactosyl-(1->4)-beta-D-glucosyl-(1<->1)-ceramide + H2O <=> D-Galactose + Lactosylceramide (R03618, EC 3.2.1.22). Catalysed by alpha-galactosidase: gla.
D-Galactosyl-N-acetyl-D-galactosaminyl-(N-acetylneuraminyl)-D-galactosyl-D-glucosylceramide => N-Acetyl-D-galactosaminyl-(N-acetylneuraminyl)-D-galactosyl-D-glucosylceramide. D-Galactosyl-N-acetyl-D-galactosaminyl-(N-acetylneuraminyl)-D-galactosyl-D-glucosylceramide + H2O <=> N-Acetyl-D-galactosaminyl-(N-acetylneuraminyl)-D-galactosyl-D-glucosylceramide + D-Galactose (R04633, EC 3.2.1.23). Catalysed by beta-galactosidase: glb1.
N-Acetyl-D-galactosaminyl-(N-acetylneuraminyl)-D-galactosyl-D-glucosylceramide => GM3. N-Acetyl-D-galactosaminyl-(N-acetylneuraminyl)-D-galactosyl-D-glucosylceramide + H2O <=> GM3 + N-Acetyl-D-galactosamine (R04586, EC 3.2.1.52). Catalysed by hexosaminidase: hexb.
GM3 => Lactosylceramide. Lactosylceramide + N-Acetylneuraminate <=> GM3 + H2O (R03491, EC 3.2.1.18). Catalysed by sialidase-1: neu1; sialidase-2/3/4: neu3, 111848418, 111848475, neu4.
GA1 => GA2. GA1 + H2O <=> GA2 + D-Galactose (R05112, EC 3.2.1.23). Catalysed by beta-galactosidase: glb1.
GA2 => Lactosylceramide. GA2 + H2O <=> Lactosylceramide + N-Acetyl-D-galactosamine (R03492, EC 3.2.1.52). Catalysed by hexosaminidase: hexb.
D-Glucosylsphingosine => Sphingosine. D-Glucosylsphingosine + H2O <=> D-Glucose + Sphingosine (R13178, EC 3.2.1.45). Catalysed by glucosylceramidase: gba1; non-lysosomal glucosylceramidase: gba2.

Other genes on the map
gm2a (111836310): ganglioside GM2 activator [K12383]
111845878: ganglioside GM2 activator [K12383]

This pathway is Sphingolipid metabolism - Paramormyrops kingsleyae.
KEGG pathway pki00600
Class: Metabolism > Lipid metabolism

Modules complete in this genome
Lactosylceramide biosynthesis (M00066)
Sphingosine biosynthesis (M00099)
Sphingosine degradation (M00100)
Sulfoglycolipids biosynthesis, ceramide/1-alkyl-2-acylglycerol => sulfatide/seminolipid (M00067)
Ceramide biosynthesis (M00094)
